UDP-N-acetyl-alpha-D-glucosamine biosynthesis in Lactiplantibacillus garii

Class: Nucleotide-sugar biosynthesis. Proteins placed by automatic annotation (unreviewed entries).

Sub-pathway: UDP-N-acetyl-alpha-D-glucosamine from N-acetyl-alpha-D-glucosamine 1-phosphate
Step 1 of 1: UDP-N-acetylglucosamine diphosphorylase (EC 2.7.7.23); glucosamine-1-phosphate N-acetyltransferase (EC 2.3.1.157). Genes: glmU (D1831_07935, A0A426D707)
  N-acetyl-alpha-D-glucosamine 1-phosphate + UTP + H(+) = UDP-N-acetyl-alpha-D-glucosamine + diphosphate [RHEA:13509]
  alpha-D-glucosamine 1-phosphate + acetyl-CoA = N-acetyl-alpha-D-glucosamine 1-phosphate + CoA + H(+) [RHEA:13725]
